# Teichoic acid biosynthesis - Nocardia iowensis
KEGG pathway nie00552
Organism: Nocardia iowensis (Prokaryotes > Bacteria > Actinomycetota > Nocardia)
Derived from the reference map by orthology, which does not show that the pathway is active here.
Class: Metabolism > Glycan biosynthesis and metabolism

Reactions
di-trans,poly-cis-Undecaprenyl diphosphate => di-trans,poly-cis-Undecaprenyl phosphate. di-trans,poly-cis-Undecaprenyl diphosphate + H2O <=> di-trans,poly-cis-Undecaprenyl phosphate + Orthophosphate (R05627, EC 3.6.1.27). Catalysed by undecaprenyl-diphosphatase: KV110_21750.
UDP-N-acetyl-D-glucosamine + di-trans,poly-cis-Undecaprenyl phosphate => N-Acetyl-alpha-D-glucosaminyl-diphospho-ditrans,octacis-undecaprenol. UDP-N-acetyl-D-glucosamine + di-trans,poly-cis-Undecaprenyl phosphate <=> N-Acetyl-alpha-D-glucosaminyl-diphospho-ditrans,octacis-undecaprenol + UMP (R12859, EC 2.7.8.33). Catalysed by UDP-GlcNAc:undecaprenyl-phosphate/decaprenyl-phosphate GlcNAc-1-phosphate transferase: KV110_06805.
